AGORA2 Campylobacter fetus subsp venerealis NCTC 10354: Lipopolysaccharide biosynthesis
Organism: Campylobacter fetus subsp venerealis NCTC 10354
30 reactions and 24 genes.

1. 3-deoxy-D-manno-octulosonic-acid 8-phosphate synthease, reversible (KDOPSr), EC 2.5.1.55
   D-Arabinose 5-phosphate + Water + Phosphoenolpyruvate <=> 3-Deoxy-D-manno-octulosonate 8-phosphate + hydrogenphosphate  (cytosol)
   Genes: CFV354_RS07065
   MetaNetX MNXR3176

2. 3-deoxy-manno-octulosonate-8-phosphatase (KDOPP), EC 3.1.3.45
   Water + 3-Deoxy-D-manno-octulosonate 8-phosphate => 3-Deoxy-D-manno-2-octulosonate + hydrogenphosphate  (cytosol)
   Genes: GZ985_RS05850 or CFV354_RS06225
   MetaNetX MNXR3175

3. 3-deoxy-manno-octulosonate cytidylyltransferase (KDOCT2), EC 2.7.7.38
   CTP + 3-Deoxy-D-manno-2-octulosonate => CMP-3-deoxy-D-manno-octulosonate + Diphosphate  (cytosol)
   Genes: (CFV354_RS05695 or WP_002849673.1) or (CFV354_RS01350 or GZ985_RS01050)
   MetaNetX MNXR69298

4. 3-deoxy-D-manno-octulosonic acid transferase (CDOSKT), EC 2.4.99.13
   CMP-3-deoxy-D-manno-octulosonate + KDO-lipid IV(A) <=> CMP + proton + KDO(2)-lipid IV(A)  (cytosol)
   MetaNetX MNXR3620

5. Endotoxin Synthesis (lauroyl transferase) (EDTXS1), EC 2.3.1.-
   Dodecanoyl-ACP (n-C12:0ACP) + KDO(2)-lipid IV(A) => acyl carrier protein + KDO(2)-lipid IV(A) with laurate  (cytosol)
   Genes: CFV354_RS07370
   MetaNetX MNXR37169

6. Endotoxin Synthesis (myristoyl transferase) (EDTXS2), EC 2.3.1.-
   KDO(2)-lipid IV(A) with laurate + Myristoyl-ACP (n-C14:0ACP) => acyl carrier protein + KDO(2)-lipid (A)  (cytosol)
   MetaNetX MNXR26675

7. heptosyltransferase I (LPS core synthesis) (HEPT1), EC 2.4.1.-
   ADP-L-glycero-D-manno-heptose + KDO(2)-lipid (A) => ADP + proton + heptosyl-kdo2-lipidA  (cytosol)
   Genes: CFV354_RS07365 or WP_002850263.1
   MetaNetX MNXR2941

8. heptosyltransferase II (LPS core synthesis) (HEPT2), EC 2.4.1.-
   ADP-L-glycero-D-manno-heptose + heptosyl-kdo2-lipidA => ADP + proton + heptosyl-heptosyl-kdo2-lipidA  (cytosol)
   Genes: CFV354_RS07400 or CFV354_RS09975 or CFV354_RS09970 or CFV354_RS07425
   MetaNetX MNXR2942

9. LPS heptose kinase I (LPS core synthesis) (HEPK1), EC 2.7.1.166
   ATP + heptosyl-heptosyl-kdo2-lipidA => ADP + proton + phospho-heptosyl-heptosyl-kdo2-lipidA  (cytosol)
   MetaNetX MNXR69227

10. heptosyltransferase III (LPS core synthesis) (HEPT3), EC 2.4.1.-
   ADP-L-glycero-D-manno-heptose + phospho-heptosyl-heptosyl-kdo2-lipidA => ADP + proton + heptosyl-phospho-heptosyl-heptosyl-kdo2-lipidA  (cytosol)
   Genes: CFV354_RS07380
   MetaNetX MNXR83108

11. LPS heptose kinase II (LPS core synthesis) (HEPK2), EC 2.7.1.167
   ATP + heptosyl-phospho-heptosyl-heptosyl-kdo2-lipidA => ADP + proton + phospho-heptosyl-phospho-heptosyl-heptosyl-kdo2-lipidA  (cytosol)
   MetaNetX MNXR69228

12. 3-deoxy-D-manno-octulosonic acid transferase III (LPS core biosynthesis) (MOAT3C), EC 2.4.99.12
   CMP-3-deoxy-D-manno-octulosonate + phospho-heptosyl-phospho-heptosyl-heptosyl-kdo2-lipidA => CMP + proton + kdo-phospho-heptosyl-phospho-heptosyl-heptosyl-kdo2-lipidA  (cytosol)
   MetaNetX MNXR69478

13. rhamnosyltransferase I (LPS core biosynthesis) (RHAT1), EC 2.4.1.-
   dTDP-L-rhamnose + kdo-phospho-heptosyl-phospho-heptosyl-heptosyl-kdo2-lipidA => dTDP + proton + inner core oligosaccharide lipid A (E coli)  (cytosol)
   MetaNetX MNXR94267

14. glucosyltransferase I (LPS core synthesis) (GLCTR1), EC 2.4.1.-
   inner core oligosaccharide lipid A (E coli) + UDPglucose => glucosyl-inner core oligosaccharide lipid A + proton + UDP  (cytosol)
   Genes: CFV354_RS07420
   MetaNetX MNXR94192

15. galactosyltransferase I (LPS core synthesis) (GALT1), EC 2.4.1.-
   glucosyl-inner core oligosaccharide lipid A + UDPglucose => galactosyl-glucosyl-inner core oligosaccharide lipid A + proton + UDP  (cytosol)
   MetaNetX MNXR69104

16. glucosyltransferase II (LPS core synthesis) (GLCTR2), EC 2.4.1.-
   galactosyl-glucosyl-inner core oligosaccharide lipid A + UDPglucose => glucosyl-galactosyl-glucosyl-inner core oligosaccharide lipid A + proton + UDP  (cytosol)
   MetaNetX MNXR69158

17. glucosyltransferase III (LPS core synthesis) (GLCTR3), EC 2.4.1.-
   glucosyl-galactosyl-glucosyl-inner core oligosaccharide lipid A + UDPglucose => glucosyl-glucosyl-galactosyl-glucosyl-inner core oligosaccharide lipid A + proton + UDP  (cytosol)
   MetaNetX MNXR69159

18. heptosyltransferase IV (LPS core synthesis) (HEPT4), EC 2.4.1.56
   ADP-L-glycero-D-manno-heptose + glucosyl-glucosyl-galactosyl-glucosyl-inner core oligosaccharide lipid A => ADP + core oligosaccharide lipid A + proton  (cytosol)
   MetaNetX MNXR83109

19. 3-deoxy-D-manno-octulosonic acid transferase (MOAT), EC 2.4.99.12
   CMP-3-deoxy-D-manno-octulosonate + 2,3,23-Tetrakis(beta-hydroxymyristoyl)-D-glucosaminyl-1,6-beta-D-glucosamine 1,4-bisphosphate => CMP + proton + KDO-lipid IV(A)  (cytosol)
   MetaNetX MNXR3619

20. sedoheptulose 7-phosphate isomerase (reversible) (S7PIr), EC 5.3.1.-
   Sedoheptulose 7-phosphate <=> D-Glycero-D-manno-heptose 7-phosphate  (cytosol)
   MetaNetX MNXR19002

21. D-glycero-D-manno-heptose 7-phosphate kinase (GMHEPK), EC 2.7.1.167, 2.7.7.70
   ATP + D-Glycero-D-manno-heptose 7-phosphate => ADP + D-Glycero-D-manno-heptose 1,7-bisphosphate + proton  (cytosol)
   MetaNetX MNXR58824

22. D-glycero-D-manno-heptose 1,7-bisphosphate phosphatase (GMHEPPA), EC 3.1.3.82, 3.1.3.83
   D-Glycero-D-manno-heptose 1,7-bisphosphate + Water => D-Glycero-D-manno-heptose 1-phosphate + hydrogenphosphate  (cytosol)
   MetaNetX MNXR2786

23. D-glycero-D-manno-hepose 1-phosphate adenyltransferase (GMHEPAT), EC 2.7.1.167, 2.7.7.70
   ATP + D-Glycero-D-manno-heptose 1-phosphate + proton => ADP-D-glycero-D-manno-heptose + Diphosphate  (cytosol)
   MetaNetX MNXR74523

24. ADP-D-glycero-D-manno-heptose epimerase (AGMHE), EC 5.1.3.20
   ADP-D-glycero-D-manno-heptose => ADP-L-glycero-D-manno-heptose  (cytosol)
   Genes: CFV354_RS07445
   MetaNetX MNXR74422

25. dTDP-4-dehydrorhamnose reductase, reversible (TDPDRRr), EC 1.1.1.133
   dTDP-4-dehydro-6-deoxy-L-mannose(2-) + proton + Nicotinamide adenine dinucleotide phosphate - reduced <=> dTDP-L-rhamnose + Nicotinamide adenine dinucleotide phosphate  (cytosol)
   MetaNetX MNXR69950

26. UDP-3-O-acetylglucosamine deacetylase (UHGADA), EC 3.5.1.108
   Water + UDP-3-O-(3-hydroxytetradecanoyl)-N-acetylglucosamine => Acetate + UDP-3-O-(3-hydroxytetradecanoyl)-D-glucosamine  (cytosol)
   Genes: lpxC or CFV354_RS08065
   MetaNetX MNXR56025

27. UDP-3-O-(3-hydroxymyristoyl)glucosamine acyltransferase (U23GAAT), EC 2.3.1.191
   (R)-3-Hydroxytetradecanoyl-[acyl-carrier protein] + UDP-3-O-(3-hydroxytetradecanoyl)-D-glucosamine => acyl carrier protein + proton + UDP-2,3-bis(3-hydroxytetradecanoyl)glucosamine  (cytosol)
   Genes: CFV354_RS04395
   MetaNetX MNXR38093

28. Lipid A disaccaride synthase (LPADSS), EC 2.4.1.182
   2,3-Bis(3-hydroxytetradecanoyl)-beta-D-glucosaminyl 1-phosphate + UDP-2,3-bis(3-hydroxytetradecanoyl)glucosamine => proton + Lipid A Disaccharide + UDP  (cytosol)
   Genes: CFV354_RS01940 or lpxB
   MetaNetX MNXR55674

29. Tetraacyldisaccharide 4kinase (TDSK), EC 2.7.1.130
   ATP + Lipid A Disaccharide => ADP + proton + 2,3,23-Tetrakis(beta-hydroxymyristoyl)-D-glucosaminyl-1,6-beta-D-glucosamine 1,4-bisphosphate  (cytosol)
   Genes: CFV354_RS05680 or GZ985_RS05320
   MetaNetX MNXR5010

30. UDP-sugar hydrolase (USHD), EC 3.6.1.45
   Water + UDP-2,3-bis(3-hydroxytetradecanoyl)glucosamine => 2 proton + 2,3-Bis(3-hydroxytetradecanoyl)-beta-D-glucosaminyl 1-phosphate + UMP  (cytosol)
   MetaNetX MNXR5314